Organism: Acer truncatum
Source: MapMan bin assignment (PLAZA 5.0)

Genes assigned to this bin (1):
- Atru.chr6.1626

MapMan bin: DNA damage response > DNA damage sensing and signalling > DNA damage checkpoint activation > 9-1-1 DNA damage sensor complex > component RAD1-LIKE
Identifier: 14.1.3.2.2
Parent bin: DNA damage response > DNA damage sensing and signalling > DNA damage checkpoint activation > 9-1-1 DNA damage sensor complex
